Selenocysteinyl-tRNA(Sec) biosynthesis in Pseudoalteromonas piratica

Class: Aminoacyl-tRNA biosynthesis. Proteins placed by automatic annotation (unreviewed entries).

Sub-pathway: L-seryl-tRNA(Sec) from L-serine and tRNA(Sec)
Step 1 of 1: serine--tRNA ligase (EC 6.1.1.11). Genes: serS (OM33_10435, A0A0A7EHH8)
  tRNA(Ser) + L-serine + ATP = L-seryl-tRNA(Ser) + AMP + diphosphate + H(+) [RHEA:12292]
  tRNA(Sec) + L-serine + ATP = L-seryl-tRNA(Sec) + AMP + diphosphate + H(+) [RHEA:42580]
